CDP-diacylglycerol biosynthesis in Corynebacterium glyciniphilum AJ 3170

Class: Phospholipid metabolism. Proteins placed by automatic annotation (unreviewed entries).

Sub-pathway: CDP-diacylglycerol from sn-glycerol 3-phosphate
Step 3 of 3: phosphatidate cytidylyltransferase (EC 2.7.7.41). Genes: cdsA (CGLY_07430, X5EBC5)
  a 1,2-diacyl-sn-glycero-3-phosphate + CTP + H(+) = a CDP-1,2-diacyl-sn-glycerol + diphosphate [RHEA:16229]
